EMBL GEMs Maribacter stanieri DSM 19891: Cell Envelope Biosynthesis
Organism: Maribacter stanieri DSM 19891
113 reactions and 42 genes.
The model file names no subsystems; reactions are grouped by the subsystem or pathway that their identifiers have in BiGG, VMH, KEGG or MetaCyc, so a group may be only a fragment of its pathway.

1. 3-oxoacyl-[acyl-carrier-protein] reductase (n-C4:0) (3OAR40), EC 1.1.1.100
   Acetoacetyl-ACP + H+ + NADPH <=> (3R)-3-Hydroxyacyl-[acyl-carrier protein] + NADP+  (cytosol)
   Genes: BM296_RS10620 or BM296_RS00630 or WP_091900822.1 or fabG

2. 3-hydroxyacyl-[acyl-carrier-protein] dehydratase (n-C4:0) (3HAD40), EC 4.2.1.58
   (3R)-3-Hydroxyacyl-[acyl-carrier protein] => But-2-enoyl-[acyl-carrier protein] + H2O  (cytosol)
   Genes: BM296_RS11045

3. Enoyl-[acyl-carrier-protein] reductase (NADH) (n-C4:0) (EAR40x), EC 2.3.1.-
   But-2-enoyl-[acyl-carrier protein] + H+ + NADH => Butyryl-ACP (n-C4:0ACP) + NAD+  (cytosol)
   Genes: BM296_RS11490 or BM296_RS18265

4. 3-oxoacyl-[acyl-carrier-protein] synthase (n-C6:0) (3OAS60), EC 2.3.1.86
   Butyryl-ACP (n-C4:0ACP) + H+ + Malonyl-[acyl-carrier protein] => 3-Oxohexanoyl-[acyl-carrier protein] + Acyl carrier protein + CO2  (cytosol)
   Genes: BM296_RS03155 or fabF

5. 3-oxoacyl-[acyl-carrier-protein] reductase (n-C6:0) (3OAR60), EC 2.3.1.86
   3-Oxohexanoyl-[acyl-carrier protein] + H+ + NADPH <=> (R)-3-Hydroxyhexanoyl-[acyl-carrier protein] + NADP+  (cytosol)
   Genes: BM296_RS10620 or BM296_RS00630 or WP_091900822.1 or fabG

6. 3-hydroxyacyl-[acyl-carrier-protein] dehydratase (n-C6:0) (3HAD60), EC 4.2.1.59
   (R)-3-Hydroxyhexanoyl-[acyl-carrier protein] => H2O + Trans-Hex-2-enoyl-[acyl-carrier protein]  (cytosol)
   Genes: BM296_RS11045

7. Enoyl-[acyl-carrier-protein] reductase (NADH) (n-C6:0) (EAR60x), EC 2.3.1.-
   H+ + NADH + Trans-Hex-2-enoyl-[acyl-carrier protein] => Hexanoyl-ACP (n-C6:0ACP) + NAD+  (cytosol)
   Genes: BM296_RS11490 or BM296_RS18265

8. 3-oxoacyl-[acyl-carrier-protein] synthase (n-C8:0) (3OAS80), EC 2.3.1.86
   H+ + Hexanoyl-ACP (n-C6:0ACP) + Malonyl-[acyl-carrier protein] => 3-Oxooctanoyl-[acyl-carrier protein] + Acyl carrier protein + CO2  (cytosol)
   Genes: BM296_RS03155 or fabF

9. 3-oxoacyl-[acyl-carrier-protein] reductase (n-C8:0) (3OAR80), EC 2.3.1.86
   3-Oxooctanoyl-[acyl-carrier protein] + H+ + NADPH <=> (R)-3-Hydroxyoctanoyl-[acyl-carrier protein] + NADP+  (cytosol)
   Genes: BM296_RS10620 or BM296_RS00630 or WP_091900822.1 or fabG

10. 3-hydroxyacyl-[acyl-carrier-protein] dehydratase (n-C8:0) (3HAD80), EC 4.2.1.59
   (R)-3-Hydroxyoctanoyl-[acyl-carrier protein] => H2O + Trans-Oct-2-enoyl-[acyl-carrier protein]  (cytosol)
   Genes: BM296_RS11045

11. Enoyl-[acyl-carrier-protein] reductase (NADH) (n-C8:0) (EAR80x), EC 2.3.1.-
   H+ + NADH + Trans-Oct-2-enoyl-[acyl-carrier protein] => NAD+ + Octanoyl-ACP (n-C8:0ACP)  (cytosol)
   Genes: BM296_RS11490 or BM296_RS18265

12. 3-oxoacyl-[acyl-carrier-protein] synthase (n-C10:0) (3OAS100), EC 2.3.1.86
   H+ + Malonyl-[acyl-carrier protein] + Octanoyl-ACP (n-C8:0ACP) => 3-Oxodecanoyl-[acyl-carrier protein] + Acyl carrier protein + CO2  (cytosol)
   Genes: BM296_RS03155 or fabF

13. 3-oxoacyl-[acyl-carrier-protein] reductase (n-C10:0) (3OAR100), EC 2.3.1.86
   3-Oxodecanoyl-[acyl-carrier protein] + H+ + NADPH <=> (R)-3-Hydroxydecanoyl-[acyl-carrier protein] + NADP+  (cytosol)
   Genes: BM296_RS10620 or BM296_RS00630 or WP_091900822.1 or fabG

14. 3-hydroxyacyl-[acyl-carrier-protein] dehydratase (n-C10:0) (3HAD100), EC 4.2.1.59
   (R)-3-Hydroxydecanoyl-[acyl-carrier protein] => H2O + Trans-Dec-2-enoyl-[acyl-carrier protein]  (cytosol)
   Genes: BM296_RS11045

15. Enoyl-[acyl-carrier-protein] reductase (NADH) (n-C10:0) (EAR100x), EC 2.3.1.-
   H+ + NADH + Trans-Dec-2-enoyl-[acyl-carrier protein] => Decanoyl-ACP (n-C10:0ACP) + NAD+  (cytosol)
   Genes: BM296_RS11490 or BM296_RS18265

16. 3-oxoacyl-[acyl-carrier-protein] synthase (n-C12:0) (3OAS120), EC 2.3.1.86
   Decanoyl-ACP (n-C10:0ACP) + H+ + Malonyl-[acyl-carrier protein] => 3-Oxododecanoyl-[acyl-carrier protein] + Acyl carrier protein + CO2  (cytosol)
   Genes: BM296_RS03155 or fabF

17. 3-oxoacyl-[acyl-carrier-protein] reductase (n-C12:0) (3OAR120), EC 2.3.1.86
   3-Oxododecanoyl-[acyl-carrier protein] + H+ + NADPH <=> (R)-3-Hydroxydodecanoyl-[acyl-carrier protein] + NADP+  (cytosol)
   Genes: BM296_RS10620 or BM296_RS00630 or WP_091900822.1 or fabG

18. 3-hydroxyacyl-[acyl-carrier-protein] dehydratase (n-C12:0) (3HAD120), EC 4.2.1.59
   (R)-3-Hydroxydodecanoyl-[acyl-carrier protein] => H2O + Trans-Dodec-2-enoyl-[acyl-carrier protein]  (cytosol)
   Genes: BM296_RS11045

19. Enoyl-[acyl-carrier-protein] reductase (NADH) (n-C12:0) (EAR120x), EC 2.3.1.-
   H+ + NADH + Trans-Dodec-2-enoyl-[acyl-carrier protein] => Dodecanoyl-ACP (n-C12:0ACP) + NAD+  (cytosol)
   Genes: BM296_RS11490 or BM296_RS18265

20. 3-oxoacyl-[acyl-carrier-protein] synthase (n-C14:0) (3OAS140), EC 2.3.1.86
   Dodecanoyl-ACP (n-C12:0ACP) + H+ + Malonyl-[acyl-carrier protein] => 3-Oxotetradecanoyl-[acyl-carrier protein] + Acyl carrier protein + CO2  (cytosol)
   Genes: BM296_RS03155 or fabF

21. 3-oxoacyl-[acyl-carrier-protein] reductase (n-C14:0) (3OAR140), EC 2.3.1.86
   3-Oxotetradecanoyl-[acyl-carrier protein] + H+ + NADPH <=> (R)-3-Hydroxytetradecanoyl-[acyl-carrier protein] + NADP+  (cytosol)
   Genes: BM296_RS10620 or BM296_RS00630 or WP_091900822.1 or fabG

22. 3-hydroxyacyl-[acyl-carrier-protein] dehydratase (n-C14:0) (3HAD140), EC 4.2.1.59
   (R)-3-Hydroxytetradecanoyl-[acyl-carrier protein] => H2O + Trans-Tetradec-2-enoyl-[acyl-carrier protein]  (cytosol)
   Genes: BM296_RS11045

23. Enoyl-[acyl-carrier-protein] reductase (NADH) (n-C14:0) (EAR140x), EC 2.3.1.-
   H+ + NADH + Trans-Tetradec-2-enoyl-[acyl-carrier protein] => Myristoyl-ACP (n-C14:0ACP) + NAD+  (cytosol)
   Genes: BM296_RS11490 or BM296_RS18265

24. 3-oxoacyl-[acyl-carrier-protein] synthase (n-C16:0) (3OAS160), EC 2.3.1.86
   H+ + Malonyl-[acyl-carrier protein] + Myristoyl-ACP (n-C14:0ACP) => 3-Oxohexadecanoyl-[acyl-carrier protein] + Acyl carrier protein + CO2  (cytosol)
   Genes: BM296_RS03155 or fabF

25. 3-oxoacyl-[acyl-carrier-protein] reductase (n-C16:0) (3OAR160), EC 2.3.1.86
   3-Oxohexadecanoyl-[acyl-carrier protein] + H+ + NADPH <=> R-3-hydroxypalmitoyl-[acyl-carrier protein] + NADP+  (cytosol)
   Genes: BM296_RS10620 or BM296_RS00630 or WP_091900822.1 or fabG

26. 3-hydroxyacyl-[acyl-carrier-protein] dehydratase (n-C16:0) (3HAD160), EC 4.2.1.59
   R-3-hydroxypalmitoyl-[acyl-carrier protein] => H2O + Trans-Hexadec-2-enoyl-[acyl-carrier protein]  (cytosol)
   Genes: BM296_RS11045

27. Enoyl-[acyl-carrier-protein] reductase (NADH) (n-C16:0) (EAR160x), EC 1.3.1.9
   H+ + NADH + Trans-Hexadec-2-enoyl-[acyl-carrier protein] => NAD+ + Palmitoyl-ACP (n-C16:0ACP)  (cytosol)
   Genes: BM296_RS11490 or BM296_RS18265

28. 3-oxoacyl-[acyl-carrier-protein] synthase (n-C18:0) (3OAS180), EC 2.3.1.41
   H+ + Malonyl-[acyl-carrier protein] + Palmitoyl-ACP (n-C16:0ACP) => 3-Oxooctadecanoyl-[acyl-carrier protein] + Acyl carrier protein + CO2  (cytosol)
   Genes: BM296_RS03155 or fabF

29. 3-oxoacyl-[acyl-carrier-protein] reductase (n-C18:0) (3OAR180), EC 1.1.1.100
   3-Oxooctadecanoyl-[acyl-carrier protein] + H+ + NADPH <=> (R)-3-Hydroxyoctadecanoyl-[acyl-carrier protein] + NADP+  (cytosol)
   Genes: BM296_RS10620 or BM296_RS00630 or WP_091900822.1 or fabG

30. 3-hydroxyacyl-[acyl-carrier-protein] dehydratase (n-C18:0) (3HAD180), EC 4.2.1.61
   (R)-3-Hydroxyoctadecanoyl-[acyl-carrier protein] => H2O + Trans-octadec-2-enoyl-[acyl-carrier protein]  (cytosol)
   Genes: BM296_RS11045

31. Enoyl-[acyl-carrier-protein] reductase (NADH) (n-C18:0) (EAR180x), EC 1.3.1.9
   H+ + NADH + Trans-octadec-2-enoyl-[acyl-carrier protein] => NAD+ + Octadecanoyl-ACP (n-C18:0ACP)  (cytosol)
   Genes: BM296_RS11490 or BM296_RS18265

32. Enoyl-[acyl-carrier-protein] reductase (NADPH) (n-C18:0) (EAR180y), EC 1.3.1.10
   H+ + NADPH + Trans-octadec-2-enoyl-[acyl-carrier protein] => NADP+ + Octadecanoyl-ACP (n-C18:0ACP)  (cytosol)
   Genes: BM296_RS11490

33. Acyl-[acyl-carrier-protein] synthetase  (n-C14:1) (AACPS2), EC 6.2.1.20
   Acyl carrier protein + ATP + Tetradecenoate (n-C14:1) => AMP + Diphosphate + Cis-tetradec-7-enoyl-[acyl-carrier protein] (n-C14:1)  (cytosol)

34. 3-oxoacyl-[acyl-carrier-protein] synthase (n-C16:1) (3OAS161), EC 2.3.1.41
   H+ + Malonyl-[acyl-carrier protein] + Cis-tetradec-7-enoyl-[acyl-carrier protein] (n-C14:1) => 3-oxo-cis-palm-9-eoyl-[acyl-carrier protein] + Acyl carrier protein + CO2  (cytosol)
   Genes: BM296_RS03155 or fabF

35. 3-oxoacyl-[acyl-carrier-protein] reductase (n-C16:1) (3OAR161), EC 1.1.1.100
   3-oxo-cis-palm-9-eoyl-[acyl-carrier protein] + H+ + NADPH => (R)-3-hydroxy-cis-palm-9-eoyl-[acyl-carrier protein] + NADP+  (cytosol)
   Genes: BM296_RS10620 or BM296_RS00630 or WP_091900822.1 or fabG

36. 3-hydroxyacyl-[acyl-carrier-protein] dehydratase (n-C16:1) (3HAD161), EC 4.2.1.61
   (R)-3-hydroxy-cis-palm-9-eoyl-[acyl-carrier protein] => H2O + Trans-3-cis-9-palmitoleoyl-[acyl-carrier protein]  (cytosol)
   Genes: BM296_RS11045

37. Enoyl-[acyl-carrier-protein] reductase (NADH) (n-C16:1) (EAR161x), EC 1.3.1.9
   H+ + NADH + Trans-3-cis-9-palmitoleoyl-[acyl-carrier protein] => Cis-hexadec-9-enoyl-[acyl-carrier protein] (n-C16:1) + NAD+  (cytosol)
   Genes: BM296_RS11490 or BM296_RS18265

38. 3-oxoacyl-[acyl-carrier-protein] synthase (n-C18:1) (3OAS181), EC 2.3.1.179
   H+ + Cis-hexadec-9-enoyl-[acyl-carrier protein] (n-C16:1) + Malonyl-[acyl-carrier protein] => 3-oxo-cis-vacc-11-enoyl-[acyl-carrier protein] + Acyl carrier protein + CO2  (cytosol)
   Genes: BM296_RS03155 or fabF

39. 3-oxoacyl-[acyl-carrier-protein] reductase (n-C18:1) (3OAR181), EC 1.1.1.100
   3-oxo-cis-vacc-11-enoyl-[acyl-carrier protein] + H+ + NADPH => (R)-3-hydroxy-cis-vacc-11-enoyl-[acyl-carrier protein] + NADP+  (cytosol)
   Genes: BM296_RS10620 or BM296_RS00630 or WP_091900822.1 or fabG

40. 3-hydroxyacyl-[acyl-carrier-protein] dehydratase (n-C18:1) (3HAD181), EC 4.2.1.61
   (R)-3-hydroxy-cis-vacc-11-enoyl-[acyl-carrier protein] => H2O + Trans-3-cis-11-vacceoyl-[acyl-carrier protein]  (cytosol)
   Genes: BM296_RS11045

41. Enoyl-[acyl-carrier-protein] reductase (NADH) (n-C18:1) (EAR181x), EC 1.3.1.9
   H+ + NADH + Trans-3-cis-11-vacceoyl-[acyl-carrier protein] => NAD+ + Cis-octadec-11-enoyl-[acyl-carrier protein] (n-C18:1)  (cytosol)
   Genes: BM296_RS11490 or BM296_RS18265

42. Enoyl-[acyl-carrier-protein] reductase (NADPH) (n-C18:1) (EAR181y), EC 1.3.1.10
   H+ + NADPH + Trans-3-cis-11-vacceoyl-[acyl-carrier protein] => NADP+ + Cis-octadec-11-enoyl-[acyl-carrier protein] (n-C18:1)  (cytosol)
   Genes: BM296_RS11490

43. Acyl-[acyl-carrier-protein] synthetase  (n-C12:0) (AACPS7), EC 6.2.1.
   Acyl carrier protein + ATP + Dodecanoate (n-C12:0) => AMP + Dodecanoyl-ACP (n-C12:0ACP) + Diphosphate  (cytosol)

44. Fatty-acyl-ACP hydrolase (FA120ACPHi), EC 3.1.2.21
   Dodecanoyl-ACP (n-C12:0ACP) + H2O => Acyl carrier protein + Dodecanoate (n-C12:0) + H+  (cytosol)
   Genes: BM296_RS11195

45. Acyl-[acyl-carrier-protein] synthetase  (n-C10:0) (AACPS8), EC 6.2.1.20
   Acyl carrier protein + ATP + Decanoate (n-C10:0) => AMP + Decanoyl-ACP (n-C10:0ACP) + Diphosphate  (cytosol)

46. Fatty-acyl-ACP hydrolase (FA100ACPHi), EC 3.1.2.21
   Decanoyl-ACP (n-C10:0ACP) + H2O => Acyl carrier protein + Decanoate (n-C10:0) + H+  (cytosol)
   Genes: BM296_RS11195

47. Acyl-[acyl-carrier-protein] synthetase  (n-C8:0) (AACPS9), EC 6.2.1.
   Acyl carrier protein + ATP + Octanoate (n-C8:0) => AMP + Octanoyl-ACP (n-C8:0ACP) + Diphosphate  (cytosol)

48. Fatty-acyl-ACP hydrolase (FA80ACPHi), EC 3.1.2.21
   H2O + Octanoyl-ACP (n-C8:0ACP) => Acyl carrier protein + H+ + Octanoate (n-C8:0)  (cytosol)
   Genes: BM296_RS11195

49. Fatty-acyl-ACP hydrolase (FA161ACPHi), EC 3.1.2.14
   H2O + Cis-hexadec-9-enoyl-[acyl-carrier protein] (n-C16:1) => Acyl carrier protein + H+ + Hexadecenoate (n-C16:1)  (cytosol)
   Genes: BM296_RS11195

50. Enoyl-[acyl-carrier-protein] reductase (NADPH) (n-C16:1) (EAR161y), EC 1.3.1.10
   H+ + NADPH + Trans-3-cis-9-palmitoleoyl-[acyl-carrier protein] => Cis-hexadec-9-enoyl-[acyl-carrier protein] (n-C16:1) + NADP+  (cytosol)
   Genes: BM296_RS11490

51. Fatty-acyl-ACP hydrolase (FA141ACPHi), EC 3.1.2.14
   H2O + Cis-tetradec-7-enoyl-[acyl-carrier protein] (n-C14:1) => Acyl carrier protein + H+ + Tetradecenoate (n-C14:1)  (cytosol)
   Genes: BM296_RS11195

52. Fatty-acyl-ACP hydrolase (FA160ACPHi), EC 3.1.2.14
   H2O + Palmitoyl-ACP (n-C16:0ACP) => Acyl carrier protein + H+ + Hexadecanoate (n-C16:0)  (cytosol)
   Genes: BM296_RS11195

53. Enoyl-[acyl-carrier-protein] reductase (NADPH) (n-C16:0) (EAR160y), EC 1.3.1.10
   H+ + NADPH + Trans-Hexadec-2-enoyl-[acyl-carrier protein] => NADP+ + Palmitoyl-ACP (n-C16:0ACP)  (cytosol)
   Genes: BM296_RS11490

54. Fatty-acyl-ACP hydrolase (FA140ACPHi), EC 3.1.2.14
   H2O + Myristoyl-ACP (n-C14:0ACP) => Acyl carrier protein + H+ + Tetradecanoate (n-C14:0)  (cytosol)
   Genes: BM296_RS11195

55. Enoyl-[acyl-carrier-protein] reductase (NADPH) (n-C14:0) (EAR140y), EC 2.3.1.86
   H+ + NADPH + Trans-Tetradec-2-enoyl-[acyl-carrier protein] => Myristoyl-ACP (n-C14:0ACP) + NADP+  (cytosol)
   Genes: BM296_RS11490

56. Enoyl-[acyl-carrier-protein] reductase (NADPH) (n-C12:0) (EAR120y), EC 2.3.1.86
   H+ + NADPH + Trans-Dodec-2-enoyl-[acyl-carrier protein] => Dodecanoyl-ACP (n-C12:0ACP) + NADP+  (cytosol)
   Genes: BM296_RS11490

57. Enoyl-[acyl-carrier-protein] reductase (NADPH) (n-C10:0) (EAR100y), EC 2.3.1.86
   H+ + NADPH + Trans-Dec-2-enoyl-[acyl-carrier protein] => Decanoyl-ACP (n-C10:0ACP) + NADP+  (cytosol)
   Genes: BM296_RS11490

58. Trans-2-decenoyl-ACP isomerase (T2DECAI)
   Trans-Dec-2-enoyl-[acyl-carrier protein] <=> Cis-dec-3-enoyl-[acyl-carrier protein] (n-C10:1)  (cytosol)

59. 3-oxoacyl-[acyl-carrier-protein] synthase (n-C12:1) (3OAS121), EC 2.3.1.41
   Cis-dec-3-enoyl-[acyl-carrier protein] (n-C10:1) + H+ + Malonyl-[acyl-carrier protein] => 3-oxo-cis-dodec-5-enoyl-[acyl-carrier protein] + Acyl carrier protein + CO2  (cytosol)
   Genes: BM296_RS03155 or fabF

60. 3-oxoacyl-[acyl-carrier-protein] reductase (n-C12:1) (3OAR121), EC 1.1.1.100
   3-oxo-cis-dodec-5-enoyl-[acyl-carrier protein] + H+ + NADPH => (R)-3-hydroxy-cis-dodec-5-enoyl-[acyl-carrier protein] + NADP+  (cytosol)
   Genes: BM296_RS10620 or BM296_RS00630 or WP_091900822.1 or fabG

61. 3-hydroxyacyl-[acyl-carrier-protein] dehydratase (n-C12:1) (3HAD121), EC 4.2.1.61
   (R)-3-hydroxy-cis-dodec-5-enoyl-[acyl-carrier protein] => H2O + Trans-3-cis-5-dodecenoyl-[acyl-carrier protein]  (cytosol)
   Genes: BM296_RS11045

62. Enoyl-[acyl-carrier-protein] reductase (NADH) (n-C12:1) (EAR121x), EC 1.3.1.9
   H+ + NADH + Trans-3-cis-5-dodecenoyl-[acyl-carrier protein] => Cis-dodec-5-enoyl-[acyl-carrier protein] (n-C12:1) + NAD+  (cytosol)
   Genes: BM296_RS11490 or BM296_RS18265

63. 3-oxoacyl-[acyl-carrier-protein] synthase (n-C14:1) (3OAS141), EC 2.3.1.41
   Cis-dodec-5-enoyl-[acyl-carrier protein] (n-C12:1) + H+ + Malonyl-[acyl-carrier protein] => 3-oxo-cis-myristol-7-eoyl-[acyl-carrier protein] + Acyl carrier protein + CO2  (cytosol)
   Genes: BM296_RS03155 or fabF

64. 3-oxoacyl-[acyl-carrier-protein] reductase (n-C14:1) (3OAR141), EC 1.1.1.100
   3-oxo-cis-myristol-7-eoyl-[acyl-carrier protein] + H+ + NADPH => (R)-3-hydroxy-cis-myristol-7-eoyl-[acyl-carrier protein] + NADP+  (cytosol)
   Genes: BM296_RS10620 or BM296_RS00630 or WP_091900822.1 or fabG

65. 3-hydroxyacyl-[acyl-carrier-protein] dehydratase (n-C14:1) (3HAD141), EC 4.2.1.61
   (R)-3-hydroxy-cis-myristol-7-eoyl-[acyl-carrier protein] => H2O + Trans-3-cis-7-myristoleoyl-[acyl-carrier protein]  (cytosol)
   Genes: BM296_RS11045

66. Enoyl-[acyl-carrier-protein] reductase (NADH) (n-C14:1) (EAR141x), EC 1.3.1.9
   H+ + NADH + Trans-3-cis-7-myristoleoyl-[acyl-carrier protein] => NAD+ + Cis-tetradec-7-enoyl-[acyl-carrier protein] (n-C14:1)  (cytosol)
   Genes: BM296_RS11490 or BM296_RS18265

67. Enoyl-[acyl-carrier-protein] reductase (NADPH) (n-C14:1) (EAR141y), EC 1.3.1.10
   H+ + NADPH + Trans-3-cis-7-myristoleoyl-[acyl-carrier protein] => NADP+ + Cis-tetradec-7-enoyl-[acyl-carrier protein] (n-C14:1)  (cytosol)
   Genes: BM296_RS11490

68. Enoyl-[acyl-carrier-protein] reductase (NADPH) (n-C12:1) (EAR121y), EC 1.3.1.10
   H+ + NADPH + Trans-3-cis-5-dodecenoyl-[acyl-carrier protein] => Cis-dodec-5-enoyl-[acyl-carrier protein] (n-C12:1) + NADP+  (cytosol)
   Genes: BM296_RS11490

69. Enoyl-[acyl-carrier-protein] reductase (NADPH) (n-C8:0) (EAR80y), EC 2.3.1.86
   H+ + NADPH + Trans-Oct-2-enoyl-[acyl-carrier protein] => NADP+ + Octanoyl-ACP (n-C8:0ACP)  (cytosol)
   Genes: BM296_RS11490

70. Enoyl-[acyl-carrier-protein] reductase (NADPH) (n-C6:0) (EAR60y), EC 2.3.1.86
   H+ + NADPH + Trans-Hex-2-enoyl-[acyl-carrier protein] => Hexanoyl-ACP (n-C6:0ACP) + NADP+  (cytosol)
   Genes: BM296_RS11490

71. Enoyl-[acyl-carrier-protein] reductase (NADPH) (n-C4:0) (EAR40y), EC 2.3.1.86
   But-2-enoyl-[acyl-carrier protein] + H+ + NADPH => Butyryl-ACP (n-C4:0ACP) + NADP+  (cytosol)
   Genes: BM296_RS11490

72. D-alanine-D-alanine ligase (reversible) (ALAALAr), EC 6.3.2.4
   2 D-Alanine + ATP <=> ADP + D-Alanyl-D-alanine + H+ + Phosphate  (cytosol)
   Genes: BM296_RS18980

73. UDP-N-acetylmuramoyl-L-alanyl-D-glutamyl-meso-2,6-diaminopimeloyl-D-alanyl-D-alanine synthetase (UGMDDS), EC 6.3.2.10
   D-Alanyl-D-alanine + ATP + UDP-N-acetylmuramoyl-L-alanyl-D-gamma-glutamyl-meso-2,6-diaminopimelate => ADP + H+ + Phosphate + UDP-N-acetylmuramoyl-L-alanyl-D-glutamyl-meso-2,6-diaminopimeloyl-D-alanyl-D-alanine  (cytosol)
   Genes: BM296_RS17095

74. Phospho-N-acetylmuramoyl-pentapeptide-transferase (meso-2,6-diaminopimelate) (PAPPT3), EC 2.7.8.13
   Undecaprenyl phosphate + UDP-N-acetylmuramoyl-L-alanyl-D-glutamyl-meso-2,6-diaminopimeloyl-D-alanyl-D-alanine => Undecaprenyl-diphospho-N-acetylmuramoyl-L-alanyl-D-glutamyl-meso-2,6-diaminopimeloyl-D-alanyl-D-alanine + UMP  (cytosol)
   Genes: mraY

75. UDP-N-acetylglucosamine-N-acetylmuramyl-(pentapeptide)pyrophosphoryl-undecaprenol N-acetylglucosamine transferase (UAGPT3), EC 2.4.1.227
   UDP-N-acetyl-D-glucosamine + Undecaprenyl-diphospho-N-acetylmuramoyl-L-alanyl-D-glutamyl-meso-2,6-diaminopimeloyl-D-alanyl-D-alanine => H+ + Undecaprenyl-diphospho-N-acetylmuramoyl-(N-acetylglucosamine)-L-ala-D-glu-meso-2,6-diaminopimeloyl-D-ala-D-ala + UDP  (cytosol)
   Genes: murG

76. Ethanolamine ammonia-lyase (ETHAAL), EC 4.3.1.7
   Ethanolamine => Acetaldehyde + Ammonium  (cytosol)
   Genes: BM296_RS07725 and eutC

77. Fatty-acid-CoA ligase (decanoate transport via vectoral Co-A coupling) (FACOAL100t2pp)
   ATP [cytosol] + CoA [cytosol] + Decanoate (n-C10:0) [periplasm] + H+ [periplasm] => AMP [cytosol] + Decanoyl-CoA (n-C10:0CoA) [cytosol] + H+ [cytosol] + Diphosphate [cytosol]
   Genes: BM296_RS00515 or BM296_RS11985 or BM296_RS12105

78. Fatty-acid-CoA ligase (dodecanoate transport via vectoral Co-A coupling) (FACOAL120t2pp)
   ATP [cytosol] + CoA [cytosol] + Dodecanoate (n-C12:0) [periplasm] + H+ [periplasm] => AMP [cytosol] + Dodecanoyl-CoA (n-C12:0CoA) [cytosol] + H+ [cytosol] + Diphosphate [cytosol]
   Genes: BM296_RS00515 or BM296_RS11985 or BM296_RS12105

79. Fatty-acid-CoA ligase (tetradecanoate transport via vectoral Co-A coupling) (FACOAL140t2pp)
   ATP [cytosol] + CoA [cytosol] + H+ [periplasm] + Tetradecanoate (n-C14:0) [periplasm] => AMP [cytosol] + H+ [cytosol] + Diphosphate [cytosol] + Tetradecanoyl-CoA (n-C14:0CoA) [cytosol]
   Genes: BM296_RS00515 or BM296_RS11985 or BM296_RS12105

80. Fatty-acid-CoA thioesterase (tetradecanoate) (FACOAE140), EC 3.1.2.2
   H2O + Tetradecanoyl-CoA (n-C14:0CoA) => CoA + H+ + Tetradecanoate (n-C14:0)  (cytosol)
   Genes: BM296_RS04160

81. Fatty-acid-CoA ligase (tetradecenoate transport via vectoral Co-A coupling) (FACOAL141t2pp)
   ATP [cytosol] + CoA [cytosol] + H+ [periplasm] + Tetradecenoate (n-C14:1) [periplasm] => AMP [cytosol] + H+ [cytosol] + Diphosphate [cytosol] + Tetradecenoyl-CoA (n-C14:1CoA) [cytosol]
   Genes: BM296_RS00515 or BM296_RS11985 or BM296_RS12105

82. Fatty-acid-CoA ligase (hexadecanoate transport via vectoral Co-A coupling) (FACOAL160t2pp)
   ATP [cytosol] + CoA [cytosol] + H+ [periplasm] + Hexadecanoate (n-C16:0) [periplasm] => AMP [cytosol] + H+ [cytosol] + Palmitoyl-CoA (n-C16:0CoA) [cytosol] + Diphosphate [cytosol]
   Genes: BM296_RS00515 or BM296_RS11985 or BM296_RS12105

83. Fatty-acid-CoA thioesterase (hexadecanoate) (FACOAE160), EC 3.1.2.22
   H2O + Palmitoyl-CoA (n-C16:0CoA) => CoA + H+ + Hexadecanoate (n-C16:0)  (cytosol)
   Genes: BM296_RS04160

84. Fatty-acid-CoA ligase (hexadecenoate transport via vectoral Co-A coupling) (FACOAL161t2pp)
   ATP [cytosol] + CoA [cytosol] + H+ [periplasm] + Hexadecenoate (n-C16:1) [periplasm] => AMP [cytosol] + H+ [cytosol] + Hexadecenoyl-CoA (n-C16:1CoA) [cytosol] + Diphosphate [cytosol]
   Genes: BM296_RS00515 or BM296_RS11985 or BM296_RS12105

85. Fatty-acid-CoA thioesterase (hexadecenoate) (FACOAE161)
   H2O + Hexadecenoyl-CoA (n-C16:1CoA) => CoA + H+ + Hexadecenoate (n-C16:1)  (cytosol)
   Genes: BM296_RS04160

86. Fatty-acid-CoA ligase (octadecanoate transport via vectoral Co-A coupling) (FACOAL180t2pp)
   ATP [cytosol] + CoA [cytosol] + H+ [periplasm] + Octadecanoate (n-C18:0) [periplasm] => AMP [cytosol] + H+ [cytosol] + Diphosphate [cytosol] + Stearoyl-CoA (n-C18:0CoA) [cytosol]
   Genes: BM296_RS00515 or BM296_RS11985 or BM296_RS12105

87. Fatty-acid-CoA ligase (octadecenoate transport via vectoral Co-A coupling) (FACOAL181t2pp)
   ATP [cytosol] + CoA [cytosol] + H+ [periplasm] + Octadecenoate (n-C18:1) [periplasm] => AMP [cytosol] + H+ [cytosol] + Octadecenoyl-CoA (n-C18:1CoA) [cytosol] + Diphosphate [cytosol]
   Genes: BM296_RS00515 or BM296_RS11985 or BM296_RS12105

88. Fatty-acid-CoA ligase (hexanoate transport via vectoral Co-A coupling) (FACOAL60t2pp)
   ATP [cytosol] + CoA [cytosol] + H+ [periplasm] + Hexanoate (n-C6:0) [periplasm] => AMP [cytosol] + H+ [cytosol] + Hexanoyl-CoA (n-C6:0CoA) [cytosol] + Diphosphate [cytosol]
   Genes: BM296_RS00515 or BM296_RS11985 or BM296_RS12105

89. Fatty-acid-CoA ligase (octanoate transport via vectoral Co-A coupling) (FACOAL80t2pp)
   ATP [cytosol] + CoA [cytosol] + H+ [periplasm] + Octanoate (n-C8:0) [periplasm] => AMP [cytosol] + H+ [cytosol] + Octanoyl-CoA (n-C8:0CoA) [cytosol] + Diphosphate [cytosol]
   Genes: BM296_RS00515 or BM296_RS11985 or BM296_RS12105

90. Glucosamine-1-phosphate N-acetyltransferase (G1PACT), EC 2.3.1.157
   Acetyl-CoA + D-Glucosamine 1-phosphate => N-Acetyl-D-glucosamine 1-phosphate + CoA + H+  (cytosol)
   Genes: BM296_RS03875

91. UDP-N-acetylglucosamine diphosphorylase (UAGDP), EC 2.7.7.23
   N-Acetyl-D-glucosamine 1-phosphate + H+ + UTP => Diphosphate + UDP-N-acetyl-D-glucosamine  (cytosol)
   Genes: BM296_RS03875

92. UDP-N-acetylglucosamine:undecaprenylphosphate N-acetylglucosamine -1-phosphate transferase (ACGAMT)
   UDP-N-acetyl-D-glucosamine + Undecaprenyl phosphate => UMP + Undecaprenyl diphospho N-acetyl-glucosamine  (cytosol)
   Genes: WP_091904857.1

93. UDP-N-acetylglucosamine 1-carboxyvinyltransferase (UAGCVT), EC 2.5.1.7
   Phosphoenolpyruvate + UDP-N-acetyl-D-glucosamine => Phosphate + UDP-N-acetyl-3-O-(1-carboxyvinyl)-D-glucosamine  (cytosol)
   Genes: murA

94. UDP-N-acetylenolpyruvoylglucosamine reductase (UAPGR), EC 1.3.1.98
   H+ + NADPH + UDP-N-acetyl-3-O-(1-carboxyvinyl)-D-glucosamine => NADP+ + UDP-N-acetylmuramate  (cytosol)
   Genes: murB

95. UDP-N-acetylmuramoyl-L-alanine synthetase (UAMAS), EC 6.3.2.8
   L-Alanine + ATP + UDP-N-acetylmuramate => ADP + H+ + Phosphate + UDP-N-acetylmuramoyl-L-alanine  (cytosol)
   Genes: murC

96. UDP-N-acetylmuramoyl-L-alanyl-D-glutamate synthetase (UAMAGS), EC 6.3.2.9
   ATP + D-Glutamate + UDP-N-acetylmuramoyl-L-alanine => ADP + H+ + Phosphate + UDP-N-acetylmuramoyl-L-alanyl-D-glutamate  (cytosol)
   Genes: murD

97. UDP-N-acetylmuramoyl-L-alanyl-D-glutamyl-meso-2,6-diaminopimelate synthetase (UAAGDS), EC 6.3.2.13
   Meso-2,6-Diaminoheptanedioate + ATP + UDP-N-acetylmuramoyl-L-alanyl-D-glutamate => ADP + H+ + Phosphate + UDP-N-acetylmuramoyl-L-alanyl-D-gamma-glutamyl-meso-2,6-diaminopimelate  (cytosol)
   Genes: BM296_RS17665

98. Glucose-1-phosphate thymidylyltransferase (G1PTT), EC 2.7.7.24
   DTTP + D-Glucose 1-phosphate + H+ => DTDPglucose + Diphosphate  (cytosol)
   Genes: rfbA

99. DTDPglucose 4,6-dehydratase (TDPGDH), EC 4.2.1.46
   DTDPglucose => DTDP-4-dehydro-6-deoxy-D-glucose + H2O  (cytosol)
   Genes: rfbB or BM296_RS05245

100. DTDP-4-dehydrorhamnose 3,5-epimerase (TDPDRE), EC 5.1.3.13
   DTDP-4-dehydro-6-deoxy-D-glucose => DTDP-4-dehydro-6-deoxy-L-mannose  (cytosol)
   Genes: rfbC

101. DTDP-4-dehydrorhamnose reductase (TDPDRR), EC 1.1.1.133
   DTDP-4-dehydro-6-deoxy-L-mannose + H+ + NADPH => DTDP-L-rhamnose + NADP+  (cytosol)
   Genes: rfbD

102. UTP-glucose-1-phosphate uridylyltransferase (irreversible) (GALUi), EC 2.7.7.9
   D-Glucose 1-phosphate + H+ + UTP => Diphosphate + UDPglucose  (cytosol)
   Genes: WP_091902958.1

103. UDPglucose 6-dehydrogenase (UDPGD), EC 1.1.1.22
   H2O + 2 NAD+ + UDPglucose => 3 H+ + 2 NADH + UDP-D-glucuronate  (cytosol)
   Genes: BM296_RS14615

104. Glutamine-fructose-6-phosphate transaminase (GF6PTA), EC 2.6.1.16
   D-Fructose 6-phosphate + L-Glutamine => D-Glucosamine 6-phosphate + L-Glutamate  (cytosol)
   Genes: glmS

105. Phosphoglucosamine mutase (PGAMT), EC 5.4.2.10
   D-Glucosamine 1-phosphate <=> D-Glucosamine 6-phosphate  (cytosol)

106. Glutamate racemase (GLUR), EC 5.1.1.3
   D-Glutamate <=> L-Glutamate  (cytosol)
   Genes: murI

107. Undecaprenyl-diphosphatase (UDCPDP)
   H2O + Undecaprenyl diphosphate => H+ + Phosphate + Undecaprenyl phosphate  (cytosol)
   Genes: BM296_RS01835 or BM296_RS18700

108. Undecaprenyl phosphate 4-amino-4-deoxy L-arabinose synthase (UPLA4NT)
   Undecaprenyl phosphate + Uridine 5''-diphospho-{beta}-4-deoxy-4-amino-L-arabinose => Undecaprenyl phosphate-4-amino-4-deoxy-L-arabinose + UDP  (cytosol)
   Genes: BM296_RS12040

109. Undecaprenyl-diphosphatase (periplasm) (UDCPDPex)
   H2O + Undecaprenyl diphosphate => H+ + Phosphate + Undecaprenyl phosphate  (extracellular space)
   Genes: BM296_RS01835

110. Undecaprenyl-diphosphatase (periplasm) (UDCPDPpp)
   H2O + Undecaprenyl diphosphate => H+ + Phosphate + Undecaprenyl phosphate  (periplasm)
   Genes: BM296_RS18700

111. UDPgalactopyranose mutase (UDPGALM), EC 5.4.99.9
   UDPgalactose => UDP-D-galacto-1,4-furanose  (cytosol)
   Genes: WP_091902993.1

112. GDP-mannose phyrophosphatase (GDPMNP), EC 3.6.1.21
   GDP-D-mannose + H2O => GMP + 2 H+ + D-Mannose 1-phosphate  (cytosol)
   Genes: nudK

113. Mannose-1-phosphate guanylyltransferase (GDP) (MAN1PT2), EC 2.7.7.22
   GDP + H+ + D-Mannose 1-phosphate => GDP-D-mannose + Phosphate  (cytosol)
   Genes: BM296_RS17140

Genes: BM296_RS11045, BM296_RS10620, BM296_RS00630, WP_091900822.1, fabG, BM296_RS03155, fabF, WP_091904857.1, BM296_RS18980, BM296_RS11490, BM296_RS18265, BM296_RS07725, eutC, BM296_RS11195, BM296_RS04160, BM296_RS00515, BM296_RS11985, BM296_RS12105, BM296_RS03875, rfbA, WP_091902958.1, nudK, glmS, murI, BM296_RS17140, mraY, rfbC, rfbD, rfbB, BM296_RS05245, BM296_RS17665, murA, murG, murD, murC, murB, BM296_RS01835, BM296_RS18700, WP_091902993.1, BM296_RS14615, BM296_RS17095, BM296_RS12040